Adenosylcobalamin biosynthesis in Kluyvera genomosp. 2

Class: Cofactor biosynthesis. Proteins placed by automatic annotation (unreviewed entries).

Sub-pathway: cob(II)yrinate a,c-diamide from sirohydrochlorin (anaerobic route)
Step 6 of 10: cobalt-precorrin-5B (C(1))-methyltransferase (EC 2.1.1.195). Genes: cbiD (C8256_08945, A0A2T2Y3W4)
  Co-precorrin-5B + S-adenosyl-L-methionine = Co-precorrin-6A + S-adenosyl-L-homocysteine [RHEA:26285]
Step 10 of 10: cobyrinate a,c-diamide synthase (glutamine-hydrolyzing) (EC 6.3.5.11). Genes: cbiA (C8256_08930, A0A2T2Y3Y4)
  cob(II)yrinate + 2 L-glutamine + 2 ATP + 2 H2O = cob(II)yrinate a,c diamide + 2 L-glutamate + 2 ADP + 2 phosphate + 2 H(+) [RHEA:26289]

Sub-pathway: adenosylcobalamin from cob(II)yrinate a,c-diamide
Step 2 of 7: corrinoid adenosyltransferase (EC 2.5.1.17). Genes: C8256_16815 (A0A2T2XZ98)
  2 cob(II)yrinate a,c diamide + reduced [electron-transfer flavoprotein] + 2 ATP = 2 adenosylcob(III)yrinate a,c-diamide + 2 triphosphate + oxidized [electron-transfer flavoprotein] + 3 H(+) [RHEA:11528]
  2 cob(II)alamin + reduced [electron-transfer flavoprotein] + 2 ATP = 2 adenosylcob(III)alamin + 2 triphosphate + oxidized [electron-transfer flavoprotein] + 3 H(+) [RHEA:28671]
Step 2 of 7: corrinoid adenosyltransferase (EC 2.5.1.17). Genes: cobO (C8256_17735, A0A2T2XZ74)
  2 cob(II)alamin + reduced [electron-transfer flavoprotein] + 2 ATP = 2 adenosylcob(III)alamin + 2 triphosphate + oxidized [electron-transfer flavoprotein] + 3 H(+) [RHEA:28671]
  2 cob(II)yrinate a,c diamide + reduced [electron-transfer flavoprotein] + 2 ATP = 2 adenosylcob(III)yrinate a,c-diamide + 2 triphosphate + oxidized [electron-transfer flavoprotein] + 3 H(+) [RHEA:11528]
Step 5 of 7: adenosylcobinamide-phosphate guanylyltransferase (EC 2.7.7.62); adenosylcobinamide kinase (EC 2.7.1.156). Genes: C8256_20635 (A0A2T2XXF2)
  adenosylcob(III)inamide phosphate + GTP + H(+) = adenosylcob(III)inamide-GDP + diphosphate [RHEA:22712]
  adenosylcob(III)inamide + GTP = adenosylcob(III)inamide phosphate + GDP + H(+) [RHEA:15765]
  adenosylcob(III)inamide + ATP = adenosylcob(III)inamide phosphate + ADP + H(+) [RHEA:15769]
Step 7 of 7: adenosylcobinamide-GDP ribazoletransferase (EC 2.7.8.26). Genes: cobS (C8256_20630, A0A2T2XXL4)
  alpha-ribazole 5'-phosphate + adenosylcob(III)inamide-GDP = adenosylcob(III)alamin 5'-phosphate + GMP + H(+) [RHEA:23560]
  alpha-ribazole + adenosylcob(III)inamide-GDP = adenosylcob(III)alamin + GMP + H(+) [RHEA:16049]

Sub-pathway: precorrin-2 from uroporphyrinogen III
Step 1 of 1: uroporphyrinogen-III C-methyltransferase (EC 2.1.1.107); precorrin-2 dehydrogenase (EC 1.3.1.76); sirohydrochlorin ferrochelatase (EC 4.99.1.4). Genes: cobA (C8256_06425, A0A2T2Y5Y6)
  uroporphyrinogen III + 2 S-adenosyl-L-methionine = precorrin-2 + 2 S-adenosyl-L-homocysteine + H(+) [RHEA:32459]
  precorrin-2 + NAD(+) = sirohydrochlorin + NADH + 2 H(+) [RHEA:15613]
  siroheme + 2 H(+) = sirohydrochlorin + Fe(2+) [RHEA:24360]

Not placed at a step:
Member: threonine-phosphate decarboxylase (EC 4.1.1.81). Genes: C8256_08920 (A0A2T2Y3U0)
  O-phospho-L-threonine + H(+) = (R)-1-aminopropan-2-yl phosphate + CO2 [RHEA:11492]
Other members. Genes: cbiF (C8256_08960, A0A2T2Y3U9), cobJ (C8256_08970, A0A2T2Y3V0), C8256_08940 (A0A2T2Y3V6), C8256_08955 (A0A2T2Y3V7), C8256_08975 (A0A2T2Y3W0), cbiM (C8256_08990, A0A2T2Y3W5), cobQ (C8256_09010, A0A2T2Y3W8), cbiN (C8256_08995, A0A2T2Y3X5), C8256_08950 (A0A2T2Y3Z2), cobD (C8256_08935, A0A2T2Y450), C8256_08985 (A0A2T2Y456)
